NAD(+) biosynthesis in Dissulfuribacter thermophilus

Class: Cofactor biosynthesis. Proteins placed by automatic annotation (unreviewed entries).

Sub-pathway: iminoaspartate from L-aspartate (oxidase route)
Step 1 of 1: L-aspartate oxidase (EC 1.4.3.16). Genes: DBT_0751 (A0A1B9F7D0)
  L-aspartate + O2 = iminosuccinate + H2O2 [RHEA:25876]

Sub-pathway: nicotinate D-ribonucleotide from nicotinate
Step 1 of 1: nicotinate phosphoribosyltransferase (EC 6.3.4.21). Genes: DBT_2216 (A0A1B9F3A4)
  5-phospho-alpha-D-ribose 1-diphosphate + nicotinate + ATP + H2O = nicotinate beta-D-ribonucleotide + ADP + phosphate + diphosphate [RHEA:36163]

Sub-pathway: quinolinate from iminoaspartate
Step 1 of 1: quinolinate synthase (EC 2.5.1.72). Genes: nadA (DBT_2178, A0A1B9F3D7)
  iminosuccinate + dihydroxyacetone phosphate = quinolinate + phosphate + 2 H2O + H(+) [RHEA:25888]

Sub-pathway: nicotinate D-ribonucleotide from quinolinate
Step 1 of 1: nicotinate-nucleotide diphosphorylase (carboxylating) (EC 2.4.2.19). Genes: DBT_0362 (A0A1B9F9K8)
  nicotinate beta-D-ribonucleotide + CO2 + diphosphate = quinolinate + 5-phospho-alpha-D-ribose 1-diphosphate + 2 H(+) [RHEA:12733]

Sub-pathway: deamido-NAD(+) from nicotinate D-ribonucleotide
Step 1 of 1: nicotinate-nucleotide adenylyltransferase (EC 2.7.7.18). Genes: nadD (DBT_0854, A0A1B9F7L1)
  nicotinate beta-D-ribonucleotide + ATP + H(+) = deamido-NAD(+) + diphosphate [RHEA:22860]

Sub-pathway: NAD(+) from deamido-NAD(+) (L-Gln route)
Step 1 of 1: NAD(+) synthase (glutamine-hydrolyzing) (EC 6.3.5.1). Genes: nadE (DBT_0926, A0A1B9F705)
  deamido-NAD(+) + L-glutamine + ATP + H2O = L-glutamate + AMP + diphosphate + NAD(+) + H(+) [RHEA:24384]
